MapMan bin: Protein biosynthesis > ribosome biogenesis > rRNA biosynthesis > post-transcriptional rRNA modification > methylation
Species: Oryza sativa Kitaake
Database: MapMan bin assignment (PLAZA 5.0)
Identifier: 17.1.1.2.1
Parent bin: Protein biosynthesis > ribosome biogenesis > rRNA biosynthesis > post-transcriptional rRNA modification
Child terms with annotated genes: Protein biosynthesis > ribosome biogenesis > rRNA biosynthesis > post-transcriptional rRNA modification > methylation > rRNA adenosine dimethylase (DIM1A) (1); Protein biosynthesis > ribosome biogenesis > rRNA biosynthesis > post-transcriptional rRNA modification > methylation > rRNA adenosine dimethylase (DIM1B) (1); Protein biosynthesis > ribosome biogenesis > rRNA biosynthesis > post-transcriptional rRNA modification > methylation > rRNA adenosine dimethylase (PFC) (1); Protein biosynthesis > ribosome biogenesis > rRNA biosynthesis > post-transcriptional rRNA modification > methylation > rRNA guanosine methyltransferase (RID2/Bud23/WBSCR22) (1); Protein biosynthesis > ribosome biogenesis > rRNA biosynthesis > post-transcriptional rRNA modification > methylation > C/D small nucleolar ribonucleoprotein (snoRNP) rRNA methylation complex (9)

Protein biosynthesis > ribosome biogenesis > rRNA biosynthesis > post-transcriptional rRNA modification > methylation > rRNA adenosine dimethylase (DIM1A) (1):
- OsKitaake10g042101

Protein biosynthesis > ribosome biogenesis > rRNA biosynthesis > post-transcriptional rRNA modification > methylation > rRNA adenosine dimethylase (DIM1B) (1):
OsKitaake07g156600

Protein biosynthesis > ribosome biogenesis > rRNA biosynthesis > post-transcriptional rRNA modification > methylation > rRNA adenosine dimethylase (PFC) (1):
- OsKitaake02g018600

Protein biosynthesis > ribosome biogenesis > rRNA biosynthesis > post-transcriptional rRNA modification > methylation > rRNA guanosine methyltransferase (RID2/Bud23/WBSCR22) (1):
- OsKitaake02g373000

Protein biosynthesis > ribosome biogenesis > rRNA biosynthesis > post-transcriptional rRNA modification > methylation > C/D small nucleolar ribonucleoprotein (snoRNP) rRNA methylation complex (9):
OsKitaake03g106100, OsKitaake03g177200, OsKitaake05g053900, OsKitaake03g178200, OsKitaake07g261100, OsKitaake02g387700, OsKitaake10g011000, OsKitaake01g375000, OsKitaake03g177100
